Organism: Stackebrandtia nassauensis DSM 44728, genome GCF_000024545.1 (Actinomycetota); 12 of 21 orthologous groups of one pathway present.

- TufA, Translation elongation factor EF-Tu, a GTPase (COG0050): SNAS_RS05850 (WP_013016464.1, 397 aa)
- Pth, Peptidyl-tRNA hydrolase (COG0193; EC 3.1.1.29): SNAS_RS06375 (WP_013016572.1, 213 aa)
  an N-acyl-L-alpha-aminoacyl-tRNA + H2O = an N-acyl-L-amino acid + a tRNA + H(+)
- PrfA, Protein chain release factor RF1 (COG0216): SNAS_RS06430 (WP_013016584.1, 367 aa)
- Efp, Translation elongation factor P (EF-P)/translation initiation factor 5A (eIF-5A) (COG0231): SNAS_RS15510 (WP_013018387.1, 185 aa)
- Tsf, Translation elongation factor EF-Ts (COG0264): SNAS_RS10845 (WP_013017461.1, 270 aa)
- InfC, Translation initiation factor IF-3 (COG0290): SNAS_RS15045 (WP_013018294.1, 182 aa)
- InfA, Translation initiation factor IF-1 (COG0361): SNAS_RS05990 (WP_013016493.1, 73 aa)
- FusA, Translation elongation factor EF-G, a GTPase (COG0480): SNAS_RS05845 (WP_013016463.1, 699 aa), SNAS_RS08655 (WP_013017024.1, 662 aa), SNAS_RS10205 (WP_013017334.1, 656 aa), SNAS_RS11850 (WP_013017658.1, 718 aa)
- InfB, Translation initiation factor IF-2, a GTPase (COG0532): SNAS_RS06995 (WP_041625741.1, 984 aa)
- PrfB, Protein chain release factor PrfB (COG1186): SNAS_RS09205 (WP_013017132.1, 376 aa), SNAS_RS31665 (WP_013021587.1, 140 aa)
- eRF1, Peptide chain release factor 1 (eRF1) (COG1503): SNAS_RS05510 (WP_013016396.1, 536 aa), SNAS_RS12115 (WP_013017713.1, 227 aa)
- PrfC, Peptide chain release factor RF-3 (COG4108): SNAS_RS06600 (WP_013016617.1, 528 aa)
Not found in this genome: SUI1 (COG0023), SUI2 (COG1093), GCD2 (COG1184), GCD7 (COG1601), TIF6 (COG1976), EFB1 (COG2092), SelB (COG3276), TEF1 (COG5256), GCD11 (COG5257)

Pathway or system: Translation factors.
